A KEGG organism pathway
Organism: Shinella sumterensis (Prokaryotes > Bacteria > Alphaproteobacteria > Shinella)
Genes are placed on KEGG's reference pathway by orthology. The organism may not use every step.

Interactions and regulation (reference wiring, genes placed by orthology)
* Key: -> activation, -| inhibition, => induced expression, =| repressed expression, --- binding, -+- dissociation, ..> indirect effect, -/- lost interaction, ... state change.
* Q9314_07870 [cheA]/Q9314_26870 [cheA] -> cheY1 group (cheY1, Q9314_07850 [cheY], Q9314_15155 [cheY], Q9314_26875 [cheY]); cheB/Q9314_26835 [cheB]/Q9314_27025 [cheB] (phosphorylation)
* cheB/Q9314_26835 [cheB]/Q9314_27025 [cheB] -> Q9314_05550 [mcp] group (Q9314_05550 [mcp], Q9314_07065 [mcp], Q9314_07505 [mcp], Q9314_07510 [mcp], Q9314_07885 [mcp], Q9314_08775 [mcp], Q9314_09070 [mcp], Q9314_09150 [mcp], Q9314_13480 [mcp], Q9314_14330 [mcp], Q9314_14620 [mcp], Q9314_17200 [mcp], Q9314_17625 [mcp], Q9314_20025 [mcp], Q9314_25685 [mcp], Q9314_26850 [mcp], Q9314_26855 [mcp], Q9314_26860 [mcp]) (demethylation, inhibition)
* Q9314_05550 [mcp] group -> the complex of Q9314_07865 [cheW] group (Q9314_07865 [cheW], Q9314_13475 [cheW], Q9314_17520 [cheW], Q9314_26845 [cheW], Q9314_26865 [cheW]) + Q9314_07870 [cheA]/Q9314_26870 [cheA]
* cheY1 group ..> the complex of fliN + Q9314_07800 [fliM] + fliG
* the complex of fliN + Q9314_07800 [fliM] + fliG ..> the complex of motA + Q9314_07685 [motB]
* cheD -> Q9314_05550 [mcp] group
* cheR/Q9314_26840 [cheR]/Q9314_27030 [cheR] -> Q9314_05550 [mcp] group (methylation, inhibition)
* fliN -| cheY1 group (dephosphorylation)
* D-Ribose -> Q9314_10505 [rbsB] group (Q9314_10505 [rbsB], Q9314_14350 [rbsB], Q9314_19160 [rbsB], Q9314_19200 [rbsB], Q9314_20495 [rbsB], Q9314_22140 [rbsB], Q9314_22740 [rbsB], Q9314_22880 [rbsB], Q9314_23170 [rbsB], Q9314_23290 [rbsB], Q9314_23335 [rbsB], Q9314_23755 [rbsB], Q9314_24965 [rbsB], Q9314_25270 [rbsB], Q9314_25490 [rbsB], Q9314_25955 [rbsB], Q9314_26135 [rbsB], Q9314_26645 [rbsB], Q9314_26790 [rbsB])
* Dipeptide -> Q9314_07390 [dppA]

Genes
* Q9314_05550: methyl-accepting chemotaxis protein [K03406]
* Q9314_07065: methyl-accepting chemotaxis protein [K03406]
* Q9314_07505: methyl-accepting chemotaxis protein [K03406]
* Q9314_07510: HAMP domain-containing methyl-accepting chemotaxis protein [K03406]
* Q9314_07885: globin-coupled sensor protein [K03406]
* Q9314_08775: methyl-accepting chemotaxis protein [K03406]
* Q9314_09070: HAMP domain-containing methyl-accepting chemotaxis protein [K03406]
* Q9314_09150: methyl-accepting chemotaxis protein [K03406]
* Q9314_13480: PAS domain-containing methyl-accepting chemotaxis protein [K03406]
* Q9314_14330: globin-coupled sensor protein [K03406]
* Q9314_14620: methyl-accepting chemotaxis protein [K03406]
* Q9314_17200: methyl-accepting chemotaxis protein [K03406]
* Q9314_17625: PAS domain-containing methyl-accepting chemotaxis protein [K03406]
* Q9314_20025: HAMP domain-containing methyl-accepting chemotaxis protein [K03406]
* Q9314_25685: HAMP domain-containing methyl-accepting chemotaxis protein [K03406]
* Q9314_26850: methyl-accepting chemotaxis protein [K03406]
* Q9314_26855: methyl-accepting chemotaxis protein [K03406]
* Q9314_26860: methyl-accepting chemotaxis protein [K03406]
* Q9314_10505: ABC transporter substrate-binding protein [K10439]
* Q9314_14350: substrate-binding domain-containing protein [K10439]
* Q9314_19160: substrate-binding domain-containing protein [K10439]
* Q9314_19200: substrate-binding domain-containing protein [K10439]
* Q9314_20495: substrate-binding domain-containing protein [K10439]
* Q9314_22140: sugar ABC transporter substrate-binding protein [K10439]
* Q9314_22740: sugar-binding protein [K10439]
* Q9314_22880: substrate-binding domain-containing protein [K10439]
* Q9314_23170: sugar ABC transporter substrate-binding protein [K10439]
* Q9314_23290: substrate-binding domain-containing protein [K10439]
* Q9314_23335: substrate-binding domain-containing protein [K10439]
* Q9314_23755: substrate-binding domain-containing protein [K10439]
* Q9314_24965: sugar ABC transporter substrate-binding protein [K10439]
* Q9314_25270: substrate-binding domain-containing protein [K10439]
* Q9314_25490: sugar ABC transporter substrate-binding protein [K10439]
* Q9314_25955: ABC transporter substrate-binding protein [K10439]
* Q9314_26135: sugar ABC transporter substrate-binding protein [K10439]
* Q9314_26645: substrate-binding domain-containing protein [K10439]
* Q9314_26790: substrate-binding domain-containing protein [K10439]
* Q9314_07390: ABC transporter substrate-binding protein [K12368]
* Q9314_07870: chemotaxis protein CheA [K03407; EC 2.7.13.3]
* Q9314_26870: chemotaxis protein CheA [K03407; EC 2.7.13.3]
* Q9314_07865: chemotaxis protein CheW [K03408]
* Q9314_13475: chemotaxis protein CheW [K03408]
* Q9314_17520: chemotaxis protein CheW [K03408]
* Q9314_26845: chemotaxis protein CheW [K03408]
* Q9314_26865: chemotaxis protein CheW [K03408]
* Q9314_07850: response regulator [K03413]
* cheY1 (Q9314_07875): chemotaxis response regulator CheY1 [K03413]
* Q9314_15155: response regulator [K03413]
* Q9314_26875: response regulator [K03413]
* cheB (Q9314_07855): protein-glutamate O-methylesterase CheB [K03412; EC 3.1.1.61, 3.5.1.44]
* Q9314_26835: chemotaxis response regulator protein-glutamate methylesterase [K03412; EC 3.1.1.61, 3.5.1.44]
* Q9314_27025: chemotaxis protein CheB [K03412; EC 3.1.1.61, 3.5.1.44]
* cheD (Q9314_07845): chemoreceptor glutamine deamidase CheD [K03411; EC 3.5.1.44]
* cheR (Q9314_07860): protein-glutamate O-methyltransferase CheR [K00575; EC 2.1.1.80]
* Q9314_26840: CheR family methyltransferase [K00575; EC 2.1.1.80]
* Q9314_27030: CheR family methyltransferase [K00575; EC 2.1.1.80]
* fliG (Q9314_07810): flagellar motor switch protein FliG [K02410]
* Q9314_07800: FliM/FliN family flagellar motor switch protein [K02416]
* fliN (Q9314_07805): flagellar motor switch protein FliN [K02417]
* motA (Q9314_07795): flagellar motor stator protein MotA [K02556]
* Q9314_07685: MotB family protein [K02557]

Name of this pathway: Bacterial chemotaxis - Shinella sumterensis
KEGG pathway ssum02030
Class: Cellular Processes > Cell motility

Chemotaxis is the process by which cells sense chemical gradients in their environment and then move towards more favorable conditions. In chemotaxis, events at the receptors control autophosphorylation of the CheA histidine kinase, and the phosphohistidine is the substrate for the response regulator CheY, which catalyzes the transfer of the phosphoryl group to a conserved aspartate. The resulting CheY-P can interact with the switch mechanism in the motor. This interaction causes a change in behavior, such as in direction or speed of rotation of flagella.
